N-acetylmuramate degradation in Salinimonas marina

Class: Amino-sugar metabolism. Proteins placed by automatic annotation (unreviewed entries).

Member: N-acetylmuramic acid 6-phosphate etherase (EC 4.2.1.126). Genes: murQ (IT774_14785, A0A7S9DWR5)
  N-acetyl-D-muramate 6-phosphate + H2O = N-acetyl-D-glucosamine 6-phosphate + (R)-lactate [RHEA:26410]
